L-methionine biosynthesis via salvage pathway in Colletotrichum plurivorum

Class: Amino-acid biosynthesis. Proteins placed by automatic annotation (unreviewed entries).

Sub-pathway: S-methyl-5-thio-alpha-D-ribose 1-phosphate from S-methyl-5'-thioadenosine (phosphorylase route)
Step 1 of 1: S-methyl-5'-thioadenosine phosphorylase (EC 2.4.2.28). Genes: CPLU01_01233 (A0A8H6U2T0)
  S-methyl-5'-thioadenosine + phosphate = 5-(methylsulfanyl)-alpha-D-ribose 1-phosphate + adenine [RHEA:11852]

Sub-pathway: L-methionine from S-methyl-5-thio-alpha-D-ribose 1-phosphate
Step 1 of 6: S-methyl-5-thioribose-1-phosphate isomerase (EC 5.3.1.23). Genes: MRI1 (CPLU01_02439, A0A8H6KVA7)
  5-(methylsulfanyl)-alpha-D-ribose 1-phosphate = 5-(methylsulfanyl)-D-ribulose 1-phosphate [RHEA:19989]
Step 2 of 6: methylthioribulose 1-phosphate dehydratase (EC 4.2.1.109). Genes: MDE1 (CPLU01_00731, A0A8H6U5Z0)
  5-(methylsulfanyl)-D-ribulose 1-phosphate = 5-methylsulfanyl-2,3-dioxopentyl phosphate + H2O [RHEA:15549]
Step 3 of 6: acireductone synthase (EC 3.1.3.77). Genes: UTR4 (CPLU01_14633, A0A8H6MZ30)
  5-methylsulfanyl-2,3-dioxopentyl phosphate + H2O = 1,2-dihydroxy-5-(methylsulfanyl)pent-1-en-3-one + phosphate [RHEA:21700]
Step 5 of 6: acireductone dioxygenase (Ni(2+)-requiring) (EC 1.13.11.53); acireductone dioxygenase (Fe(2+)-requiring) (EC 1.13.11.54). Genes: ADI1 (CPLU01_12100, A0A8H6N7A7)
  1,2-dihydroxy-5-(methylsulfanyl)pent-1-en-3-one + O2 = 3-(methylsulfanyl)propanoate + CO + formate + 2 H(+) [RHEA:14161]
  1,2-dihydroxy-5-(methylsulfanyl)pent-1-en-3-one + O2 = 4-methylsulfanyl-2-oxobutanoate + formate + 2 H(+) [RHEA:24504]
